PpGpp biosynthesis in Galbitalea soli

Class: Purine metabolism. Proteins placed by automatic annotation (unreviewed entries).

Sub-pathway: ppGpp from GTP
Step 1 of 2: GTP diphosphokinase (EC 2.7.6.5). Genes: G3T37_02530 (A0A7C9PLS0)
  GTP + ATP = guanosine 3'-diphosphate 5'-triphosphate + AMP [RHEA:22088]
